Pathway: Purine metabolism - Halobaculum magnesiiphilum
KEGG pathway hmp00230
Organism: Halobaculum magnesiiphilum (Prokaryotes > Archaea > Methanobacteriota > Halobaculum)
Genes are placed on KEGG's reference pathway by orthology. The organism may not use every step.
Class: Metabolism > Nucleotide metabolism

## De novo purine biosynthesis, PRPP + glutamine => IMP (module M00048, complete in this genome)
1. 5-Phospho-alpha-D-ribose 1-diphosphate + L-Glutamine => 5-Phosphoribosylamine. 5-Phosphoribosylamine + Diphosphate + L-Glutamate <=> L-Glutamine + 5-Phospho-alpha-D-ribose 1-diphosphate + H2O (R01072, EC 2.4.2.14). Catalysed by amidophosphoribosyltransferase: purF (K6T50_01980).
2. 5-Phosphoribosylamine => 5'-Phosphoribosylglycinamide. ATP + 5-Phosphoribosylamine + Glycine <=> ADP + Orthophosphate + 5'-Phosphoribosylglycinamide (R04144, EC 6.3.4.13). Catalysed by phosphoribosylamine---glycine ligase: K6T50_02265, purD (K6T50_04335).
3. 5'-Phosphoribosylglycinamide => 5'-Phosphoribosyl-N-formylglycinamide. 10-Formyltetrahydrofolate + 5'-Phosphoribosylglycinamide <=> Tetrahydrofolate + 5'-Phosphoribosyl-N-formylglycinamide (R04325, EC 2.1.2.2). Catalysed by phosphoribosylglycinamide/phosphoribosylaminoimidazolecarboxamide formyltransferase: purH (K6T50_00350).
4. 5'-Phosphoribosyl-N-formylglycinamide => 2-(Formamido)-N1-(5'-phosphoribosyl)acetamidine. ATP + 5'-Phosphoribosyl-N-formylglycinamide + L-Glutamine + H2O <=> ADP + Orthophosphate + 2-(Formamido)-N1-(5'-phosphoribosyl)acetamidine + L-Glutamate (R04463, EC 6.3.5.3). Catalysed by phosphoribosylformylglycinamidine synthase subunit PurS: purS (K6T50_07190); phosphoribosylformylglycinamidine synthase subunit PurQ / glutaminase: purQ (K6T50_07185); phosphoribosylformylglycinamidine synthase subunit PurL: purL (K6T50_01075).
5. 2-(Formamido)-N1-(5'-phosphoribosyl)acetamidine => Aminoimidazole ribotide. ATP + 2-(Formamido)-N1-(5'-phosphoribosyl)acetamidine <=> ADP + Orthophosphate + Aminoimidazole ribotide (R04208, EC 6.3.3.1). Catalysed by phosphoribosylformylglycinamidine cyclo-ligase: purM (K6T50_04055).
6. Aminoimidazole ribotide => 5-Carboxyamino-1-(5-phospho-D-ribosyl)imidazole. ATP + Aminoimidazole ribotide + HCO3- <=> ADP + Orthophosphate + 5-Carboxyamino-1-(5-phospho-D-ribosyl)imidazole (R07404, EC 6.3.4.18). Catalysed by 5-(carboxyamino)imidazole ribonucleotide synthase: K6T50_06140.
7. 5-Carboxyamino-1-(5-phospho-D-ribosyl)imidazole <=> 1-(5-Phospho-D-ribosyl)-5-amino-4-imidazolecarboxylate (R07405, EC 5.4.99.18). Catalysed by 5-(carboxyamino)imidazole ribonucleotide mutase: purE (K6T50_06135).
8. 1-(5-Phospho-D-ribosyl)-5-amino-4-imidazolecarboxylate <=> 1-(5'-Phosphoribosyl)-5-amino-4-(N-succinocarboxamide)-imidazole. ATP + 1-(5-Phospho-D-ribosyl)-5-amino-4-imidazolecarboxylate + L-Aspartate <=> ADP + Orthophosphate + 1-(5'-Phosphoribosyl)-5-amino-4-(N-succinocarboxamide)-imidazole (R04591, EC 6.3.2.6). Catalysed by phosphoribosylaminoimidazole-succinocarboxamide synthase: K6T50_07200.
9. 1-(5'-Phosphoribosyl)-5-amino-4-(N-succinocarboxamide)-imidazole <=> 1-(5'-Phosphoribosyl)-5-amino-4-imidazolecarboxamide. 1-(5'-Phosphoribosyl)-5-amino-4-(N-succinocarboxamide)-imidazole <=> Fumarate + 1-(5'-Phosphoribosyl)-5-amino-4-imidazolecarboxamide (R04559, EC 4.3.2.2). Catalysed by adenylosuccinate lyase: purB (K6T50_00345).
10. 1-(5'-Phosphoribosyl)-5-amino-4-imidazolecarboxamide => 1-(5'-Phosphoribosyl)-5-formamido-4-imidazolecarboxamide. 10-Formyltetrahydrofolate + 1-(5'-Phosphoribosyl)-5-amino-4-imidazolecarboxamide <=> Tetrahydrofolate + 1-(5'-Phosphoribosyl)-5-formamido-4-imidazolecarboxamide (R04560, EC 2.1.2.3). Catalysed by phosphoribosylglycinamide/phosphoribosylaminoimidazolecarboxamide formyltransferase: purH.
11. 1-(5'-Phosphoribosyl)-5-formamido-4-imidazolecarboxamide <=> IMP. IMP + H2O <=> 1-(5'-Phosphoribosyl)-5-formamido-4-imidazolecarboxamide (R01127, EC 3.5.4.10). Catalysed by IMP cyclohydrolase: K6T50_08845.

## Adenine ribonucleotide biosynthesis, IMP => ADP,ATP (module M00049, complete in this genome)
1. IMP => N6-(1,2-Dicarboxyethyl)-AMP. GTP + IMP + L-Aspartate <=> GDP + Orthophosphate + N6-(1,2-Dicarboxyethyl)-AMP (R01135, EC 6.3.4.4). Catalysed by adenylosuccinate synthase: K6T50_05955.
2. N6-(1,2-Dicarboxyethyl)-AMP => AMP. N6-(1,2-Dicarboxyethyl)-AMP <=> Fumarate + AMP (R01083, EC 4.3.2.2). Catalysed by adenylosuccinate lyase: purB.
3. AMP <=> ADP. ATP + AMP <=> 2 ADP (R00127, EC 2.7.4.3). Catalysed by adenylate kinase: K6T50_14370; adenylate kinase: K6T50_03100.
4. ADP <=> ATP. ATP + NDP <=> ADP + Nucleoside triphosphate (R00331, EC 2.7.4.6). Catalysed by nucleoside-diphosphate kinase: ndk (K6T50_01375).

## Guanine ribonucleotide biosynthesis, IMP => GDP,GTP (module M00050, partly present)
1. IMP => Xanthosine 5'-phosphate. IMP + NAD+ + H2O <=> Xanthosine 5'-phosphate + NADH + H+ (R01130, EC 1.1.1.205). Catalysed by IMP dehydrogenase: guaB (K6T50_05510).
2. Xanthosine 5'-phosphate => GMP. ATP + Xanthosine 5'-phosphate + Ammonia <=> AMP + Diphosphate + GMP (R01230, EC 6.3.5.2). Catalysed by GMP synthase (glutamine-hydrolysing): guaA (K6T50_06490), K6T50_09910, K6T50_11570, K6T50_17355. Alternatively: ATP + Xanthosine 5'-phosphate + L-Glutamine + H2O <=> AMP + Diphosphate + GMP + L-Glutamate (R01231, EC 6.3.5.2). Catalysed by GMP synthase (glutamine-hydrolysing): guaA, K6T50_09910, K6T50_11570, K6T50_17355.
3. GMP <=> GDP. Reaction R00332. No gene is listed for this step.
4. GDP <=> GTP. ATP + GDP <=> ADP + GTP (R00330, EC 2.7.4.6). Catalysed by nucleoside-diphosphate kinase: ndk.

## Deoxyribonucleotide biosynthesis, ADP/GDP/CDP/UDP => dATP/dGTP/dCTP/dUTP (module M00053, partly present)
1. ADP => dADP. dADP + Thioredoxin disulfide + H2O <=> Thioredoxin + ADP (R02017, EC 1.17.4.1). Catalysed by ribonucleoside-diphosphate reductase alpha chain: K6T50_06705.
2. dADP <=> dATP. ATP + dADP <=> ADP + dATP (R01137, EC 2.7.4.6). Catalysed by nucleoside-diphosphate kinase: ndk.
3. New starting compound: GDP => dGDP. dGDP + Thioredoxin disulfide + H2O <=> GDP + Thioredoxin (R02019, EC 1.17.4.1). Catalysed by ribonucleoside-diphosphate reductase alpha chain: K6T50_06705.
4. dGDP <=> dGTP. ATP + dGDP <=> ADP + dGTP (R01857, EC 2.7.4.6). Catalysed by nucleoside-diphosphate kinase: ndk.
5. New starting compound: CDP => dCDP. dCDP + Thioredoxin disulfide + H2O <=> Thioredoxin + CDP (R02024, EC 1.17.4.1). Catalysed by ribonucleoside-diphosphate reductase alpha chain: K6T50_06705.
6. dCDP => dCTP. ATP + dCDP <=> ADP + dCTP (R02326, EC 2.7.4.6). Catalysed by nucleoside-diphosphate kinase: ndk.
7. New starting compound: UDP => dUDP. dUDP + Thioredoxin disulfide + H2O <=> Thioredoxin + UDP (R02018, EC 1.17.4.1). Catalysed by ribonucleoside-diphosphate reductase alpha chain: K6T50_06705.
8. dUDP => dUTP. ATP + dUDP <=> ADP + dUTP (R02331, EC 2.7.4.6). Catalysed by nucleoside-diphosphate kinase: ndk.

## Further reactions
- IMP => Inosine. IMP + H2O <=> Inosine + Orthophosphate (R01126, EC 3.1.3.5). Catalysed by 5'/3'-nucleotidase: surE (K6T50_05615), surE (K6T50_09030).
- AMP => Adenosine. AMP + H2O <=> Adenosine + Orthophosphate (R00183, EC 3.1.3.5). Catalysed by 5'/3'-nucleotidase: surE.
- GMP => Guanosine. GMP + H2O <=> Guanosine + Orthophosphate (R01227, EC 3.1.3.5). Catalysed by 5'/3'-nucleotidase: surE.
- Guanosine <=> Guanine. Guanosine + Orthophosphate <=> Guanine + alpha-D-Ribose 1-phosphate (R02147, EC 2.4.2.15). Catalysed by guanosine phosphorylase: K6T50_15060.
- D-Ribose 5-phosphate => 5-Phospho-alpha-D-ribose 1-diphosphate. ATP + D-Ribose 5-phosphate <=> AMP + 5-Phospho-alpha-D-ribose 1-diphosphate (R01049, EC 2.7.6.1). Catalysed by ribose-phosphate pyrophosphokinase: prs (K6T50_10355).
- 1-(5'-Phosphoribosyl)-5-amino-4-imidazolecarboxamide <=> 5-Amino-4-imidazolecarboxyamide. 1-(5'-Phosphoribosyl)-5-amino-4-imidazolecarboxamide + Diphosphate <=> 5-Amino-4-imidazolecarboxyamide + 5-Phospho-alpha-D-ribose 1-diphosphate (R04378, EC 2.4.2.7). Catalysed by adenine phosphoribosyltransferase: K6T50_00500.
- dAMP <=> dADP. ATP + dAMP <=> ADP + dADP (R01547, EC 2.7.4.3). Catalysed by adenylate kinase: K6T50_14370; adenylate kinase: K6T50_03100.
- dAMP <=> Deoxyadenosine. dAMP + H2O <=> Deoxyadenosine + Orthophosphate (R02088, EC 3.1.3.5). Catalysed by 5'/3'-nucleotidase: surE.
- AMP <=> Adenine. AMP + Diphosphate <=> Adenine + 5-Phospho-alpha-D-ribose 1-diphosphate (R00190, EC 2.4.2.7). Catalysed by adenine phosphoribosyltransferase: K6T50_00500.
- Xanthosine 5'-phosphate => Xanthosine. Xanthosine 5'-phosphate + H2O <=> Xanthosine + Orthophosphate (R02719, EC 3.1.3.5). Catalysed by 5'/3'-nucleotidase: surE.
- ADP => P1,P4-Bis(5'-adenosyl)tetraphosphate. ADP + ATP <=> Orthophosphate + P1,P4-Bis(5'-adenosyl)tetraphosphate (R00126, EC 2.7.7.53). Catalysed by ATP adenylyltransferase: K6T50_15045.
- ATP => 3',5'-Cyclic AMP. ATP <=> 3',5'-Cyclic AMP + Diphosphate (R00089, EC 4.6.1.1). Catalysed by adenylate cyclase, class 2: cyaB (K6T50_04365).
- dGTP => dGMP. dGTP + H2O <=> dGMP + Diphosphate (R01855, EC 3.6.1.-). Catalysed by XTP/dITP diphosphohydrolase: K6T50_07830.
- dGMP <=> Deoxyguanosine. dGMP + H2O <=> Deoxyguanosine + Orthophosphate (R01968, EC 3.1.3.5). Catalysed by 5'/3'-nucleotidase: surE.
- N6-Succino-2-amino-2'-deoxyadenylate => dZMP. N6-Succino-2-amino-2'-deoxyadenylate <=> dZMP + Fumarate (R12851, EC 4.3.2.2). Catalysed by adenylosuccinate lyase: purB.
- dZDP => dZTP. dZDP + ATP <=> dZTP + ADP (R12853, EC 2.7.4.6). Catalysed by nucleoside-diphosphate kinase: ndk.
- GTP => 3',5'-Cyclic GMP. GTP <=> 3',5'-Cyclic GMP + Diphosphate (R00434, EC 4.6.1.1). Catalysed by adenylate cyclase, class 2: cyaB.
- ITP => IDP. ITP + H2O <=> IDP + Orthophosphate (R00719, EC 3.6.1.73). Catalysed by inosine/xanthosine triphosphatase: K6T50_13765.
- IDP <=> ITP. ATP + IDP <=> ADP + ITP (R00722, EC 2.7.4.6). Catalysed by nucleoside-diphosphate kinase: ndk.
- ITP => IMP. ITP + H2O <=> IMP + Diphosphate (R00720, EC 3.6.1.66). Catalysed by XTP/dITP diphosphohydrolase: K6T50_07830.
- ADP-ribose => D-Ribose 5-phosphate. ADP-ribose + H2O <=> AMP + D-Ribose 5-phosphate (R01054, EC 3.6.1.13, 3.6.1.-). Catalysed by ADP-ribose diphosphatase: K6T50_07375, K6T50_07880.
- alpha-D-Ribose 1-phosphate <=> D-Ribose 5-phosphate (R01057, EC 5.4.2.2, 5.4.2.7). Catalysed by phosphomannomutase / phosphoglucomutase: glmM (K6T50_09255); phosphopentomutase: K6T50_05750.
- XTP => Xanthosine 5'-phosphate. XTP + H2O <=> Xanthosine 5'-phosphate + Diphosphate (R02720, EC 3.6.1.66). Catalysed by XTP/dITP diphosphohydrolase: K6T50_07830.
- dIDP <=> dITP. ATP + dIDP <=> ADP + dITP (R03530, EC 2.7.4.6). Catalysed by nucleoside-diphosphate kinase: ndk.
- dITP => 2'-Deoxyinosine 5'-phosphate. dITP + H2O <=> 2'-Deoxyinosine 5'-phosphate + Diphosphate (R03531, EC 3.6.1.66). Catalysed by XTP/dITP diphosphohydrolase: K6T50_07830.
- 3'-AMP => Adenosine. 3'-AMP + H2O <=> Adenosine + Orthophosphate (R01562, EC 3.1.3.6). Catalysed by 5'/3'-nucleotidase: surE.
- Guanosine 3'-phosphate => Guanosine. Guanosine 3'-phosphate + H2O <=> Guanosine + Orthophosphate (R02148, EC 3.1.3.6). Catalysed by 5'/3'-nucleotidase: surE.
- Adenylyl sulfate => P1,P4-Bis(5'-adenosyl)tetraphosphate. Adenylyl sulfate + ATP <=> Sulfate + P1,P4-Bis(5'-adenosyl)tetraphosphate (R01618, EC 2.7.7.53). Catalysed by ATP adenylyltransferase: K6T50_15045.

## Modules complete in this genome
- De novo purine biosynthesis, PRPP + glutamine => IMP (M00048)
- Adenine ribonucleotide biosynthesis, IMP => ADP,ATP (M00049)
- PRPP biosynthesis, ribose-5P => PRPP (M00005)
- Pentose bisphosphate pathway (nucleoside degradation), archaea, nucleoside/NMP => 3-PGA/glycerone phosphate (M00968)
